AGORA2 Robinsoniella peoriensis WT: ROS detoxification
Organism: Robinsoniella peoriensis WT
3 reactions and 6 genes.

1. Superoxide Dismutase (SPODM), EC 1.15.1.1
   2 H+ + 2 superoxide → Hydrogen peroxide + O2  (cytosol)
   Genes: QR40_RS24990 or QR40_RS07120

2. hydrogen peroxide reductase (thioredoxin) (THIORDXi), EC 1.11.1.7
   Hydrogen peroxide + Reduced thioredoxin → 2 H2O + Oxidized thioredoxin  (cytosol)
   Genes: QR40_RS05470 or QR40_RS04180

3. Hydrogen-Peroxide:Hydrogen-Peroxide Oxidoreductase Ec:1.11.1.6 (r0010)
   2 Hydrogen peroxide → 2 H2O + O2  (cytosol)
   Genes: QR40_RS12450 or QR40_RS20735

Genes: QR40_RS24990, QR40_RS07120, QR40_RS05470, QR40_RS04180, QR40_RS12450, QR40_RS20735